Amino acid metabolism > biosynthesis > aspartate family > aspartate-derived amino acids > isoleucine > dihydroxy-acid dehydratase
Selaginella moellendorffii, MapMan bin assignment (PLAZA 5.0)

Identifier: 4.1.2.2.8.5
Parent bin: Amino acid metabolism > biosynthesis > aspartate family > aspartate-derived amino acids > isoleucine

Genes assigned to this bin (2):
- SMO361G0245
- SMO361G0819
